Pathway: Streptomycin biosynthesis - Gluconobacter frateurii
KEGG pathway gfa00521
Organism: Gluconobacter frateurii (Prokaryotes > Bacteria > Alphaproteobacteria > Gluconobacter)
The steps and any description are KEGG's general ones. This genome's genes are matched to them by orthology.
Class: Metabolism > Biosynthesis of other secondary metabolites

Streptomycin is an aminocyclitol-aminoglycoside antibiotic produced by Streptomyces griseus. Streptomycin consists of aminocyclitol (streptidine), 6-deoxyhexose (streptose), and N-methyl-L-glucosamine moieties, which are formed by independent biosynthetic pathways. All of the moieties are derived from D-glucose. The streptidine moiety is synthesized via myo-inositol, which is then oxidized at C-1 and transaminated to give scyllo-inosamine. After phosphorylation, the compound is transamidinated by arginine. The same procedure is repeated at the C-3 position. The streptose moiety is made from D-glucose via a dTDP-glucose pathway. The exact biosynthetic route for the N-methyl-L-glucosamine moiety is unknown, though the biosynthetic gene cluster have been proposed.

dTDP-L-Rha biosynthesis, Glc-1P => dTDP-L-Rha (module M00793, complete in this genome):
Step 1: D-Glucose 1-phosphate => dTDP-glucose. dTTP + D-Glucose 1-phosphate <=> Diphosphate + dTDP-glucose (R02328, EC 2.7.7.24). Catalysed by glucose-1-phosphate thymidylyltransferase: rfbA (MKW11_05585).
Step 2: dTDP-glucose => dTDP-4-oxo-6-deoxy-D-glucose. dTDP-glucose <=> dTDP-4-oxo-6-deoxy-D-glucose + H2O (R06513, EC 4.2.1.46). Catalysed by dTDP-glucose 4,6-dehydratase: rfbB (MKW11_05590).
Step 3: dTDP-4-oxo-6-deoxy-D-glucose <=> dTDP-4-dehydro-beta-L-rhamnose (R06514, EC 5.1.3.13). Catalysed by dTDP-4-dehydrorhamnose 3,5-epimerase: rfbC (MKW11_05580).
Step 4: dTDP-4-dehydro-beta-L-rhamnose => dTDP-L-rhamnose. dTDP-L-rhamnose + NADP+ <=> dTDP-4-dehydro-beta-L-rhamnose + NADPH + H+ (R02777, EC 1.1.1.133). Catalysed by dTDP-4-dehydrorhamnose reductase: rfbD (MKW11_05575).

Further reactions:
- D-Glucose 1-phosphate <=> D-Glucose 6-phosphate (R08639, EC 5.4.2.2). Catalysed by phosphoglucomutase: pgm (MKW11_04285).
- 1D-myo-Inositol 3-phosphate => myo-Inositol. 1D-myo-Inositol 3-phosphate + H2O <=> myo-Inositol + Orthophosphate (R01187, EC 3.1.3.25). Catalysed by myo-inositol-1(or 4)-monophosphatase: MKW11_01300, MKW11_10595.
- D-Glucose => D-Glucose 6-phosphate. ATP + D-Glucose <=> ADP + D-Glucose 6-phosphate (R00299, EC 2.7.1.2). Catalysed by glucokinase: glk (MKW11_15165).

Compounds on the reference map, across all species:
D-Glucose; D-Glucose 6-phosphate; D-Glucose 1-phosphate; myo-Inositol; Streptomycin; dTDP-4-dehydro-beta-L-rhamnose; 2,4,6/3,5-Pentahydroxycyclohexanone; dTDP-glucose; Streptidine 6-phosphate; Streptomycin 6-phosphate; 1-Amino-1-deoxy-scyllo-inositol; Dihydrostreptomycin 6-phosphate; 1-Amino-1-deoxy-scyllo-inositol 4-phosphate; 1-Guanidino-1-deoxy-scyllo-inositol 4-phosphate; 1D-1-Guanidino-3-amino-1,3-dideoxy-scyllo-inositol; dTDP-L-rhamnose; dTDP-L-dihydrostreptose; 1D-myo-Inositol 3-phosphate; 1-Guanidino-1-deoxy-scyllo-inositol; 1D-1-Guanidino-1-deoxy-3-dehydro-scyllo-inositol; O-(1->4)-alpha-L-Dihydrostreptosyl-streptidine 6-phosphate; NDP-N-methyl-L-glucosamine; N1-Amidinostreptamine 6-phosphate; dTDP-4-oxo-6-deoxy-D-glucose

Modules complete in this genome:
- dTDP-L-Rha biosynthesis, Glc-1P => dTDP-L-Rha (M00793)

Related pathways:
- Polyketide sugar unit biosynthesis
